Benzoate degradation - Paenibacillus durus
KEGG pathway pdu00362
Organism: Paenibacillus durus (Prokaryotes > Bacteria > Bacilli > Paenibacillus)
Genes are placed on KEGG's reference pathway by orthology. The organism may not use every step.
Class: Metabolism > Xenobiotics biodegradation and metabolism

Reactions
  Cyclohexane-1-carboxylate => trans-4-Hydroxycyclohexanecarboxylate. Cyclohexane-1-carboxylate + 2 Reduced ferredoxin + Oxygen + 2 H+ <=> trans-4-Hydroxycyclohexanecarboxylate + 2 Oxidized ferredoxin + H2O (R13327, EC 1.14.15.40). Catalysed by ferredoxin, 2Fe-2S: PDUR_17535.
  2-Hydroxymuconate <=> gamma-Oxalocrotonate (R03966, EC 5.3.2.6). Catalysed by 4-oxalocrotonate tautomerase: PDUR_01120.
  2-Carboxy-2,5-dihydro-5-oxofuran-2-acetate <=> 2-Oxo-2,3-dihydrofuran-5-acetate. 2-Carboxy-2,5-dihydro-5-oxofuran-2-acetate <=> 2-Oxo-2,3-dihydrofuran-5-acetate + CO2 (R03470, EC 4.1.1.44). Catalysed by 4-carboxymuconolactone decarboxylase: PDUR_02625, PDUR_10735, PDUR_19720.
  Parapyruvate => Pyruvate. Parapyruvate <=> 2 Pyruvate (R00008, EC 4.1.3.17). Catalysed by 4-hydroxy-4-methyl-2-oxoglutarate aldolase: PDUR_04085.
  (S)-3-Hydroxybutanoyl-CoA => Acetoacetyl-CoA. (S)-3-Hydroxybutanoyl-CoA + NADP+ <=> Acetoacetyl-CoA + NADPH + H+ (R01976, EC 1.1.1.157). Catalysed by 3-hydroxybutyryl-CoA dehydrogenase: PDUR_17240.
  4-Carboxy-4-hydroxy-2-oxoadipate <=> Oxaloacetate + Pyruvate (R00350, EC 4.1.3.17). Catalysed by 4-hydroxy-4-methyl-2-oxoglutarate aldolase: PDUR_04085.
